Organism: Populus trichocarpa
Source: MapMan bin assignment (PLAZA 5.0)

Genes assigned to this bin (3):
- LOC7458385 (cysteine--tRNA ligase, chloroplastic/mitochondrial)
- LOC7475579 (cysteine--tRNA ligase 2, cytoplasmic)
- Potri.008G122901

MapMan bin: Protein biosynthesis > aminoacyl-tRNA synthetase activities > cysteine-tRNA ligase
Identifier: 17.2.5
Parent bin: Protein biosynthesis > aminoacyl-tRNA synthetase activities
